AGORA2 Alistipes sp HGB5: Glycerophospholipid metabolism
Organism: Alistipes sp HGB5
100 reactions and 22 genes.

- 14-methyl-hexa-decanoyl-ACP + CoA <=> acyl carrier protein + fa12coa,Anteiso-C17:0 CoA Anteisoheptadecanoyl-CoA in the cytosol. 14-methyl-hexa-decanoyl-ACP[acyl-carrier-protein] transferase (EC 2.3.1.180), encoded by HMPREF9720_RS04210.
- 2-methylbutanoyl-CoA(4-) + acyl carrier protein <=> 2-methylbutanoyl-ACP,2-methylbutyryl-ACP + CoA in the cytosol. 2-methylbutanoyl-CoA[acyl-carrier-protein] transferase (EC 2.3.1.180), encoded by HMPREF9720_RS04210.
- 12-methyl-tetra-decanoyl-ACP + CoA <=> acyl carrier protein + fa4coa,Anteiso-C15:0 CoA Anteisopentadecanoyl-CoA in the cytosol. 12-methyl-tetra-decanoyl-ACP[acyl-carrier-protein] transferase (EC 2.3.1.180), encoded by HMPREF9720_RS04210.
- acyl carrier protein + isobutyryl-CoA(4-) <=> 2-methylpropionyl-ACP,isobutyryl-ACP + CoA in the cytosol. 2-methylpropionyl-CoA[acyl-carrier-protein] transferase (EC 2.3.1.180), encoded by HMPREF9720_RS04210.
- 14-methyl-pentadecanoyl-ACP + CoA <=> acyl carrier protein + fa6coa,Iso-C16:0 CoA Isohexadecanoyl-CoA in the cytosol. 14-methyl-pentadecanoyl-ACP[acyl-carrier-protein] transferase (EC 2.3.1.180), encoded by HMPREF9720_RS04210.
- 15-methyl-hexa-decanoyl-ACP + CoA <=> acyl carrier protein + fa11coa, Iso-C17:0 CoA Isoheptadecanoyl-CoA in the cytosol. 15-methyl-hexa-decanoyl-ACP[acyl-carrier-protein] transferase (EC 2.3.1.180), encoded by HMPREF9720_RS04210.
- 13-methyl-tetra-decanoyl-ACP + CoA <=> acyl carrier protein + fa3coa,Iso-C15:0 CoA Isopentadecanoyl-CoA in the cytosol. 13-methyl-tetra-decanoyl-ACP[acyl-carrier-protein] transferase (EC 2.3.1.180), encoded by HMPREF9720_RS04210.
- 12-methyl-tridecanoyl-ACP + CoA <=> acyl carrier protein + fa1coa,Iso-C14:0 CoA Isotetradecanoyl-CoA in the cytosol. 12-methyl-tridecanoyl-ACP[acyl-carrier-protein] transferase (EC 2.3.1.180), encoded by HMPREF9720_RS04210.
- acyl carrier protein + Isovaleryl-CoA <=> 3-methylbutanoyl-ACP,isovaleryl-ACP + CoA in the cytosol. 3-methylbutanoyl-CoA[acyl-carrier-protein] transferase (EC 2.3.1.180), encoded by HMPREF9720_RS04210.
- CoA + Palmitoyl-ACP (n-C16:0ACP) <=> acyl carrier protein + Palmitoyl-CoA (n-C16:0CoA) in the cytosol. hexadecanoyl-ACP[acyl-carrier-protein] transferase (EC 2.3.1.180), encoded by HMPREF9720_RS04210.
- CoA + Octadecanoyl-ACP (n-C18:0ACP) <=> acyl carrier protein + Stearoyl-CoA (n-C18:0CoA) in the cytosol. stearyl-ACP[acyl-carrier-protein] transferase (EC 2.3.1.180), encoded by HMPREF9720_RS04210.
- CoA + Myristoyl-ACP (n-C14:0ACP) <=> acyl carrier protein + Tetradecanoyl-CoA (n-C14:0CoA) in the cytosol. tetradecanoyl-ACP[acyl-carrier-protein] transferase (EC 2.3.1.180), encoded by HMPREF9720_RS04210.
- 1-tetradecanoyl-sn-glycerol 3-phosphate + Tetradecanoyl-CoA (n-C14:0CoA) => CoA + 1,2-ditetradecanoyl-sn-glycerol 3-phosphate in the cytosol. myristoyl-1-acylglycerol-3-phosphate O-acyltransferase (EC 2.3.1.51), encoded by HMPREF9720_RS02305.
- CTP + H+ + 1,2-ditetradecanoyl-sn-glycerol 3-phosphate => CDP-1,2-ditetradecanoylglycerol + Diphosphate in the cytosol. CDP-diacylglycerol synthetase (n-C14:0) (EC 2.7.7.41), encoded by HMPREF9720_RS12310.
- CDP-1,2-ditetradecanoylglycerol + L-serine => CMP + H+ + phosphatidylserine (ditetradecanoyl, n-C14:0) in the cytosol. Phosphatidylserine syntase (n-C14:0) (EC 2.7.8.8), encoded by HMPREF9720_RS00330.
- H+ + phosphatidylserine (ditetradecanoyl, n-C14:0) => CO2 + phosphatidylethanolamine (ditetradecanoyl, n-C14:0) in the cytosol. Phosphatidylserine decarboxylase (n-C14:0) (EC 4.1.1.65), encoded by HMPREF9720_RS12315.
- 1-octadecanoyl-sn-glycerol 3-phosphate + Stearoyl-CoA (n-C18:0CoA) => CoA + 1,2-dioctadecanoyl-sn-glycerol 3-phosphate in the cytosol. stearoyl-1-acylglycerol-3-phosphate O-acyltransferase (EC 2.3.1.51), encoded by HMPREF9720_RS02305.
- H+ + 1,2-dioctadecanoyl-sn-glycerol 3-phosphate + Phosphatidylglycerol (dioctadecanoyl, n-C18:0) => cardiolipin (tetraoctadecanoyl, n-C18:0) + H2O in the cytosol. cardiolipin hydrolase periplasm n C18 0, no gene assigned.
- 2 Phosphatidylglycerol (dioctadecanoyl, n-C18:0) <=> cardiolipin (tetraoctadecanoyl, n-C18:0) + Glycerol in the cytosol. stearoyl-cardiolipin synthase (EC 2.7.8.-), encoded by HMPREF9720_RS10915 or HMPREF9720_RS07560.
- 2 Phosphatidylglycerol (ditetradecanoyl, n-C14:0) <=> cardiolipin (tetratetradecanoyl, n-C14:0) + Glycerol in the cytosol. myristoyl-cardiolipin synthase (EC 2.7.8.-), encoded by HMPREF9720_RS10915 or HMPREF9720_RS07560.
- 2 Phosphatidylglycerol (dihexadecanoyl, n-C16:0) <=> cardiolipin (tetrahexadecanoyl, n-C16:0) + Glycerol in the cytosol. palmitoyl-cardiolipin synthase (EC 2.7.8.-), encoded by HMPREF9720_RS07560 or HMPREF9720_RS10915.
- 2 Phosphatidylglycerol (12-methyl-tetradecanoyl, anteiso-C15) <=> cardiolipin (12-methyl-tetradecanoyl, anteiso-C15) + Glycerol in the cytosol. anteisopentadecanoyl-cardiolipin synthase (EC 2.7.8.-), encoded by HMPREF9720_RS07560 or HMPREF9720_RS10915.
- 2 Phosphatidylglycerol (14-methyl-hexadecanoyl, anteiso-C17) <=> cardiolipin (14-methyl-hexadecanoyl, anteiso-C17) + Glycerol in the cytosol. anteisoheptadecanoyl-cardiolipin synthase (EC 2.7.8.-), encoded by HMPREF9720_RS10915 or HMPREF9720_RS07560.
- 2 Phosphatidylglycerol (12-methyltridecanoyl, iso-C14) <=> cardiolipin (12-methyl-tridecanoyl, iso-C14) + Glycerol in the cytosol. isotetradecanoyl-cardiolipin synthase (EC 2.7.8.-), encoded by HMPREF9720_RS07560 or HMPREF9720_RS10915.
- 2 Phosphatidylglycerol (13-methyltetradecanoyl, iso-C15) <=> cardiolipin (13-methyl-tetradecanoyl, iso-C15) + Glycerol in the cytosol. isopentadecanoyl-cardiolipin synthase (EC 2.7.8.-), encoded by HMPREF9720_RS07560 or HMPREF9720_RS10915.
- 2 Phosphatidylglycerol (14-methylpentadecanoyl, iso-C16) <=> cardiolipin (14-methyl-pentadecanoyl, iso-C16) + Glycerol in the cytosol. isohexadecanoyl-cardiolipin synthase (EC 2.7.8.-), encoded by HMPREF9720_RS10915 or HMPREF9720_RS07560.
- 2 Phosphatidylglycerol (15-methyl-hexadecanoyl, iso-C17) <=> cardiolipin (15-methyl-hexadecanoyl, iso-C17) + Glycerol in the cytosol. isoheptadecanoyl-cardiolipin synthase (EC 2.7.8.-), encoded by HMPREF9720_RS10915 or HMPREF9720_RS07560.
- CTP + H+ + 1,2-dioctadecanoyl-sn-glycerol 3-phosphate => CDP-1,2-dioctadecanoylglycerol + Diphosphate in the cytosol. CDP-diacylglycerol synthetase (n-C18:0) (EC 2.7.7.41), encoded by HMPREF9720_RS12310.
- CDP-1,2-dioctadecanoylglycerol + L-serine => CMP + H+ + phosphatidylserine (dioctadecanoyl, n-C18:0) in the cytosol. Phosphatidylserine syntase (n-C18:0) (EC 2.7.8.8), encoded by HMPREF9720_RS00330.
- H+ + phosphatidylserine (dioctadecanoyl, n-C18:0) => CO2 + phosphatidylethanolamine (dioctadecanoyl, n-C18:0) in the cytosol. Phosphatidylserine decarboxylase (n-C18:0) (EC 4.1.1.65), encoded by HMPREF9720_RS12315.
- 1-hexadecanoyl-sn-glycerol 3-phosphate + Palmitoyl-CoA (n-C16:0CoA) => CoA + 1,2-dihexadecanoyl-sn-glycerol 3-phosphate in the cytosol. palmitoyl-1-acylglycerol-3-phosphate O-acyltransferase (EC 2.3.1.51), encoded by HMPREF9720_RS02305.
- CTP + H+ + 1,2-dihexadecanoyl-sn-glycerol 3-phosphate => CDP-1,2-dihexadecanoylglycerol + Diphosphate in the cytosol. CDP-diacylglycerol synthetase (n-C16:0) (EC 2.7.7.41), encoded by HMPREF9720_RS12310.
- CDP-1,2-dihexadecanoylglycerol + L-serine => CMP + H+ + phosphatidylserine (dihexadecanoyl, n-C16:0) in the cytosol. Phosphatidylserine syntase (n-C16:0) (EC 2.7.8.8), encoded by HMPREF9720_RS00330.
- H+ + phosphatidylserine (dihexadecanoyl, n-C16:0) => CO2 + phosphatidylethanolamine (dihexadecanoyl, n-C16:0) in the cytosol. Phosphatidylserine decarboxylase (n-C16:0) (EC 4.1.1.65), encoded by HMPREF9720_RS12315.
- 1-isotetradecanoyl-sn-glycerol 3-phosphate (12-methyl-tridecanoyl, iso-C14) + fa1coa,Iso-C14:0 CoA Isotetradecanoyl-CoA => CoA + H+ + 1,2-diisotetradecanoyl-sn-glycerol 3-phosphate (12-methyl-tridecanoyl, iso-C14) in the cytosol. isotetradecanoyl-1-acylglycerol-3-phosphate O-acyltransferase (EC 2.3.1.51), encoded by HMPREF9720_RS02305.
- CTP + H+ + 1,2-diisotetradecanoyl-sn-glycerol 3-phosphate (12-methyl-tridecanoyl, iso-C14) => CDP-1,2-diisotetradecanoylglycerol (12-methyl-tridecanoyl, iso-C14) + Diphosphate in the cytosol. isotetradecanoyl-phosphatidate cytidylyltransferase (EC 2.7.7.41), encoded by HMPREF9720_RS12310.
- CDP-1,2-diisotetradecanoylglycerol (12-methyl-tridecanoyl, iso-C14) + L-serine => CMP + H+ + Phosphatidylserine (12-methyl-tridecanoyl, iso-C14) in the cytosol. isotetradecanoyl-CDPdiacylglycerol-serine O-phosphatidyltransferase (EC 2.7.8.8), encoded by HMPREF9720_RS00330.
- H+ + Phosphatidylserine (12-methyl-tridecanoyl, iso-C14) => CO2 + Phosphatidylethanolamine (12-methyl-tridecanoyl, iso-C14) in the cytosol. isotetradecanoyl-phosphatidylserine decarboxylase (EC 4.1.1.65), encoded by HMPREF9720_RS12315.
- Glycerol 3-phosphate + H+ + fa1coa,Iso-C14:0 CoA Isotetradecanoyl-CoA => 1-isotetradecanoyl-sn-glycerol 3-phosphate (12-methyl-tridecanoyl, iso-C14) + CoA in the cytosol. isotetradecanoyl-glycerol-3-phosphate O-acyltransferase (EC 2.3.1.15), encoded by HMPREF9720_RS08725 and HMPREF9720_RS08090.
- 1-isopentadecanoyl-sn-glycerol 3-phosphate (13-methyl-tetradecanoyl, iso-C15) + fa3coa,Iso-C15:0 CoA Isopentadecanoyl-CoA => CoA + H+ + 1,2-diisopentadecanoyl-sn-glycerol 3-phosphate (13-methyl-tetradecanoyl, iso-C15) in the cytosol. isopentadecanoyl-1-acylglycerol-3-phosphate O-acyltransferase (EC 2.3.1.51), encoded by HMPREF9720_RS02305.
- CTP + H+ + 1,2-diisopentadecanoyl-sn-glycerol 3-phosphate (13-methyl-tetradecanoyl, iso-C15) => CDP-1,2-diisopentadecanoylglycerol (13-methyl-tetradecanoyl, iso-C15) + Diphosphate in the cytosol. isopentadecanoyl-phosphatidate cytidylyltransferase (EC 2.7.7.41), encoded by HMPREF9720_RS12310.
- CDP-1,2-diisopentadecanoylglycerol (13-methyl-tetradecanoyl, iso-C15) + L-serine => CMP + H+ + Phosphatidylserine (13-methyl-tetradecanoyl, iso-C15) in the cytosol. isopentadecanoyl-CDPdiacylglycerol-serine O-phosphatidyltransferase (EC 2.7.8.8), encoded by HMPREF9720_RS00330.
- H+ + Phosphatidylserine (13-methyl-tetradecanoyl, iso-C15) => CO2 + Phosphatidylethanolamine (13-methyl-tetradecanoyl, iso-C15) in the cytosol. isopentadecanoyl-phosphatidylserine decarboxylase (EC 4.1.1.65), encoded by HMPREF9720_RS12315.
- Glycerol 3-phosphate + H+ + fa3coa,Iso-C15:0 CoA Isopentadecanoyl-CoA => 1-isopentadecanoyl-sn-glycerol 3-phosphate (13-methyl-tetradecanoyl, iso-C15) + CoA in the cytosol. isopentadecanoyl-glycerol-3-phosphate O-acyltransferase (EC 2.3.1.15), encoded by HMPREF9720_RS08090 and HMPREF9720_RS08725.
- 1-isoheptadecanoyl-sn-glycerol 3-phosphate (15-methyl-hexadecanoyl, iso-C17) + fa11coa, Iso-C17:0 CoA Isoheptadecanoyl-CoA => CoA + 1,2-diisoheptadecanoyl-sn-glycerol 3-phosphate (15-methyl-hexadecanoyl, iso-C17) in the cytosol. isoheptadecanoyl-1-acylglycerol-3-phosphate O-acyltransferase (EC 2.3.1.51), encoded by HMPREF9720_RS02305.
- CTP + H+ + 1,2-diisoheptadecanoyl-sn-glycerol 3-phosphate (15-methyl-hexadecanoyl, iso-C17) => CDP-1,2-diisoheptadecanoylglycerol (15-methyl-hexadecanoyl, iso-C17) + Diphosphate in the cytosol. isoheptadecanoyl-phosphatidate cytidylyltransferase (EC 2.7.7.41), encoded by HMPREF9720_RS12310.
- CDP-1,2-diisoheptadecanoylglycerol (15-methyl-hexadecanoyl, iso-C17) + Glycerol 3-phosphate => CMP + H+ + Phosphatidylglycerophosphate (15-methyl-hexadecanoyl, iso-C17) in the cytosol. isoheptadecanoyl-CDPdiacylglycerolsn-glycerol-3-phosphate 3-phosphatidyltransferase (EC 2.7.8.5), no gene assigned.
- H2O + Phosphatidylglycerophosphate (15-methyl-hexadecanoyl, iso-C17) => Phosphatidylglycerol (15-methyl-hexadecanoyl, iso-C17) + phosphate in the cytosol. isoheptadecanoyl-Phosphatidylglycerophosphate phosphohydrolase (EC 3.1.3.27), no gene assigned.
- CDP-1,2-diisoheptadecanoylglycerol (15-methyl-hexadecanoyl, iso-C17) + L-serine => CMP + H+ + Phosphatidylserine (15-methyl-hexadecanoyl, iso-C17) in the cytosol. isoheptadecanoyl-CDPdiacylglycerol-serine O-phosphatidyltransferase (EC 2.7.8.8), encoded by HMPREF9720_RS00330.
- H+ + Phosphatidylserine (15-methyl-hexadecanoyl, iso-C17) => CO2 + Phosphatidylethanolamine (15-methyl-hexadecanoyl, iso-C17) in the cytosol. isoheptadecanoyl-phosphatidylserine decarboxylase (EC 4.1.1.65), encoded by HMPREF9720_RS12315.
- Glycerol 3-phosphate + fa11coa, Iso-C17:0 CoA Isoheptadecanoyl-CoA => 1-isoheptadecanoyl-sn-glycerol 3-phosphate (15-methyl-hexadecanoyl, iso-C17) + CoA in the cytosol. isoheptadecanoyl-glycerol-3-phosphate O-acyltransferase (EC 2.3.1.15), encoded by HMPREF9720_RS08725 and HMPREF9720_RS08090.
- 1-isohexadecanoyl-sn-glycerol 3-phosphate (14-methyl-pentadecanoyl, iso-C16) + fa6coa,Iso-C16:0 CoA Isohexadecanoyl-CoA => CoA + H+ + 1,2-diisohexadecanoyl-sn-glycerol 3-phosphate (14-methyl-pentadecanoyl, iso-C16) in the cytosol. isohexadecanoyl-1-acylglycerol-3-phosphate O-acyltransferase (EC 2.3.1.51), encoded by HMPREF9720_RS02305.
- CTP + H+ + 1,2-diisohexadecanoyl-sn-glycerol 3-phosphate (14-methyl-pentadecanoyl, iso-C16) => CDP-1,2-diisohexadecanoylglycerol (14-methyl-pentadecanoyl, iso-C16) + Diphosphate in the cytosol. isohexadecanoyl-phosphatidate cytidylyltransferase (EC 2.7.7.41), encoded by HMPREF9720_RS12310.
- CDP-1,2-diisohexadecanoylglycerol (14-methyl-pentadecanoyl, iso-C16) + L-serine => CMP + H+ + Phosphatidylserine (14-methyl-pentadecanoyl, iso-C16) in the cytosol. isohexadecanoyl-CDPdiacylglycerol-serine O-phosphatidyltransferase (EC 2.7.8.8), encoded by HMPREF9720_RS00330.
- H+ + Phosphatidylserine (14-methyl-pentadecanoyl, iso-C16) => CO2 + Phosphatidylethanolamine (14-methyl-pentadecanoyl, iso-C16) in the cytosol. isohexadecanoyl-phosphatidylserine decarboxylase (EC 4.1.1.65), encoded by HMPREF9720_RS12315.
- Glycerol 3-phosphate + H+ + fa6coa,Iso-C16:0 CoA Isohexadecanoyl-CoA => 1-isohexadecanoyl-sn-glycerol 3-phosphate (14-methyl-pentadecanoyl, iso-C16) + CoA in the cytosol. isohexadecanoyl-glycerol-3-phosphate O-acyltransferase (EC 2.3.1.15), encoded by HMPREF9720_RS08725 and HMPREF9720_RS08090.
- 1-anteisopentadecanoyl-sn-glycerol 3-phosphate (12-methyl-tetradecanoyl, anteiso-C15) + fa4coa,Anteiso-C15:0 CoA Anteisopentadecanoyl-CoA => CoA + H+ + 1,2-dianteisopentadecanoyl-sn-glycerol 3-phosphate (12-methyl-tetradecanoyl, anteiso-C15) in the cytosol. anteisopentadecanoyl-1-acylglycerol-3-phosphate O-acyltransferase (EC 2.3.1.51), encoded by HMPREF9720_RS02305.
- CTP + H+ + 1,2-dianteisopentadecanoyl-sn-glycerol 3-phosphate (12-methyl-tetradecanoyl, anteiso-C15) => CDP-1,2-dianteisopentadecanoylglycerol (12-methyl-tetradecanoyl, anteiso-C15) + Diphosphate in the cytosol. anteisopentadecanoyl-phosphatidate cytidylyltransferase (EC 2.7.7.41), encoded by HMPREF9720_RS12310.
- CDP-1,2-dianteisopentadecanoylglycerol (12-methyl-tetradecanoyl, anteiso-C15) + L-serine => CMP + H+ + Phosphatidylserine (12-methyl-tetradecanoyl, anteiso-C15) in the cytosol. anteisopentadecanoyl-CDPdiacylglycerol-serine O-phosphatidyltransferase (EC 2.7.8.8), encoded by HMPREF9720_RS00330.
- H+ + Phosphatidylserine (12-methyl-tetradecanoyl, anteiso-C15) => CO2 + Phosphatidylethanolamine (12-methyl-tetradecanoyl, anteiso-C15) in the cytosol. anteisopentadecanoyl-phosphatidylserine decarboxylase (EC 4.1.1.65), encoded by HMPREF9720_RS12315.
- fa4coa,Anteiso-C15:0 CoA Anteisopentadecanoyl-CoA + Glycerol 3-phosphate + H+ => 1-anteisopentadecanoyl-sn-glycerol 3-phosphate (12-methyl-tetradecanoyl, anteiso-C15) + CoA in the cytosol. anteisopentadecanoyl-glycerol-3-phosphate O-acyltransferase (EC 2.3.1.15), encoded by HMPREF9720_RS08725 and HMPREF9720_RS08090.
- 1-anteisoheptadecanoyl-sn-glycerol 3-phosphate (14-methyl-hexadecanoyl, anteiso-C17) + fa12coa,Anteiso-C17:0 CoA Anteisoheptadecanoyl-CoA => CoA + 1,2-dianteisoheptadecanoyl-sn-glycerol 3-phosphate (14-methyl-hexadecanoyl, anteiso-C17) in the cytosol. anteisoheptadecanoyl-1-acylglycerol-3-phosphate O-acyltransferase (EC 2.3.1.51), encoded by HMPREF9720_RS02305.
- CTP + H+ + 1,2-dianteisoheptadecanoyl-sn-glycerol 3-phosphate (14-methyl-hexadecanoyl, anteiso-C17) => CDP-1,2-dianteisoheptadecanoylglycerol (14-methyl-hexadecanoyl, anteiso-C17) + Diphosphate in the cytosol. anteisoheptadecanoyl-phosphatidate cytidylyltransferase (EC 2.7.7.41), encoded by HMPREF9720_RS12310.
- CDP-1,2-dianteisoheptadecanoylglycerol (14-methyl-hexadecanoyl, anteiso-C17) + Glycerol 3-phosphate => CMP + H+ + Phosphatidylglycerophosphate (14-methyl-hexadecanoyl, anteiso-C17) in the cytosol. anteisoheptadecanoyl-CDPdiacylglycerolsn-glycerol-3-phosphate 3-phosphatidyltransferase (EC 2.7.8.5), no gene assigned.
- H2O + Phosphatidylglycerophosphate (14-methyl-hexadecanoyl, anteiso-C17) => Phosphatidylglycerol (14-methyl-hexadecanoyl, anteiso-C17) + phosphate in the cytosol. anteisoheptadecanoyl-Phosphatidylglycerophosphate phosphohydrolase (EC 3.1.3.27), no gene assigned.
- CDP-1,2-dianteisoheptadecanoylglycerol (14-methyl-hexadecanoyl, anteiso-C17) + L-serine => CMP + H+ + Phosphatidylserine (14-methyl-hexadecanoyl, anteiso-C17) in the cytosol. anteisoheptadecanoyl-CDPdiacylglycerol-serine O-phosphatidyltransferase (EC 2.7.8.8), encoded by HMPREF9720_RS00330.
- H+ + Phosphatidylserine (14-methyl-hexadecanoyl, anteiso-C17) => CO2 + Phosphatidylethanolamine (14-methyl-hexadecanoyl, anteiso-C17) in the cytosol. anteisoheptadecanoyl-phosphatidylserine decarboxylase (EC 4.1.1.65), encoded by HMPREF9720_RS12315.
- fa12coa,Anteiso-C17:0 CoA Anteisoheptadecanoyl-CoA + Glycerol 3-phosphate => 1-anteisoheptadecanoyl-sn-glycerol 3-phosphate (14-methyl-hexadecanoyl, anteiso-C17) + CoA in the cytosol. anteisoheptadecanoyl-glycerol-3-phosphate O-acyltransferase (EC 2.3.1.15), encoded by HMPREF9720_RS08090 and HMPREF9720_RS08725.
- sn-Glycero-3-phosphocholine + H2O => Choline + Glycerol 3-phosphate + H+ in the cytosol. Glycerophosphodiester Phosphodiesterase (Glycerophosphocholine) (EC 3.1.4.2, 3.1.4.46), encoded by HMPREF9720_RS01465 or HMPREF9720_RS14115 or HMPREF9720_RS06435 or HMPREF9720_RS13895 or HMPREF9720_RS13860 or HMPREF9720_RS14130 or HMPREF9720_RS01925 or HMPREF9720_RS04185 or HMPREF9720_RS02745.
- Dodecanoyl-ACP (n-C12:0ACP) + Glycerol 3-phosphate => 1-acyl-sn-glycerol 3-phosphate(2-) + acyl carrier protein in the cytosol. glycerol-3-phosphate acyltransferase (C12:0) (EC 2.3.1.15), encoded by HMPREF9720_RS08725 and HMPREF9720_RS08090.
- 1-acyl-sn-glycerol 3-phosphate(2-) + Dodecanoyl-ACP (n-C12:0ACP) => acyl carrier protein + 1,2-didodecanoyl-sn-glycerol 3-phosphate in the cytosol. 1-tetradecanoyl-sn-glycerol 3-phosphate O-acyltransferase (n-C12:0) (EC 2.3.1.51), encoded by HMPREF9720_RS02305.
- CTP + H+ + 1,2-didodecanoyl-sn-glycerol 3-phosphate => CDP-1,2-didodecanoylglycerol + Diphosphate in the cytosol. CDP-diacylglycerol synthetase (n-C12:0) (EC 2.7.7.41), encoded by HMPREF9720_RS12310.
- CDP-1,2-didodecanoylglycerol + L-serine => CMP + H+ + phosphatidylserine (didodecanoyl, n-C12:0) in the cytosol. Phosphatidylserine syntase (n-C12:0) (EC 2.7.8.8), encoded by HMPREF9720_RS00330.
- H+ + phosphatidylserine (didodecanoyl, n-C12:0) => CO2 + phosphatidylethanolamine (didodecanoyl, n-C12:0) in the cytosol. Phosphatidylserine decarboxylase (n-C12:0) (EC 4.1.1.65), encoded by HMPREF9720_RS12315.
- Glycerol 3-phosphate + Myristoyl-ACP (n-C14:0ACP) => 1-tetradecanoyl-sn-glycerol 3-phosphate + acyl carrier protein in the cytosol. glycerol-3-phosphate acyltransferase (C14:0) (EC 2.3.1.15), encoded by HMPREF9720_RS08090 and HMPREF9720_RS08725.
- 1-tetradecanoyl-sn-glycerol 3-phosphate + Myristoyl-ACP (n-C14:0ACP) => acyl carrier protein + 1,2-ditetradecanoyl-sn-glycerol 3-phosphate in the cytosol. 1-tetradecanoyl-sn-glycerol 3-phosphate O-acyltransferase (n-C14:0) (EC 2.3.1.51), encoded by HMPREF9720_RS02305.
- Glycerol 3-phosphate + cis-tetradec-7-enoyl-[acyl-carrier protein] (n-C14:1) => 1-tetradec-7-enoyl-sn-glycerol 3-phosphate + acyl carrier protein in the cytosol. glycerol-3-phosphate acyltransferase (C14:1) (EC 2.3.1.15), encoded by HMPREF9720_RS08725 and HMPREF9720_RS08090.
- 1-tetradec-7-enoyl-sn-glycerol 3-phosphate + cis-tetradec-7-enoyl-[acyl-carrier protein] (n-C14:1) => acyl carrier protein + 1,2-ditetradec-7-enoyl-sn-glycerol 3-phosphate in the cytosol. 1-tetradec-7-enoyl-sn-glycerol 3-phosphate O-acyltransferase (n-C14:1) (EC 2.3.1.51), encoded by HMPREF9720_RS02305.
- CTP + H+ + 1,2-ditetradec-7-enoyl-sn-glycerol 3-phosphate => CDP-1,2-ditetradec-7-enoylglycerol + Diphosphate in the cytosol. CDP-diacylglycerol synthetase (n-C14:1) (EC 2.7.7.41), encoded by HMPREF9720_RS12310.
- CDP-1,2-ditetradec-7-enoylglycerol + L-serine => CMP + H+ + phosphatidylserine (ditetradec-7-enoyl, n-C14:1) in the cytosol. Phosphatidylserine syntase (n-C14:1) (EC 2.7.8.8), encoded by HMPREF9720_RS00330.
- H+ + phosphatidylserine (ditetradec-7-enoyl, n-C14:1) => CO2 + phosphatidylethanolamine (ditetradec-7-enoyl, n-C14:1) in the cytosol. Phosphatidylserine decarboxylase (n-C14:1) (EC 4.1.1.65), encoded by HMPREF9720_RS12315.
- Glycerol 3-phosphate + Palmitoyl-ACP (n-C16:0ACP) => 1-hexadecanoyl-sn-glycerol 3-phosphate + acyl carrier protein in the cytosol. glycerol-3-phosphate acyltransferase (C16:0) (EC 2.3.1.15), encoded by HMPREF9720_RS08090 and HMPREF9720_RS08725.
- 1-hexadecanoyl-sn-glycerol 3-phosphate + Palmitoyl-ACP (n-C16:0ACP) => acyl carrier protein + 1,2-dihexadecanoyl-sn-glycerol 3-phosphate in the cytosol. 1-hexadecanoyl-sn-glycerol 3-phosphate O-acyltransferase (n-C16:0) (EC 2.3.1.51), encoded by HMPREF9720_RS02305.
- Glycerol 3-phosphate + cis-hexadec-9-enoyl-[acyl-carrier protein] (n-C16:1) => 1-hexadec-9-enoyl-sn-glycerol 3-phosphate + acyl carrier protein in the cytosol. glycerol-3-phosphate acyltransferase (C16:1) (EC 2.3.1.15), encoded by HMPREF9720_RS08090 and HMPREF9720_RS08725.
- 1-hexadec-9-enoyl-sn-glycerol 3-phosphate + cis-hexadec-9-enoyl-[acyl-carrier protein] (n-C16:1) => acyl carrier protein + 1,2-dihexadec-9-enoyl-sn-glycerol 3-phosphate in the cytosol. 1-hexadec-7-enoyl-sn-glycerol 3-phosphate O-acyltransferase (n-C16:1) (EC 2.3.1.51), encoded by HMPREF9720_RS02305.
- CTP + H+ + 1,2-dihexadec-9-enoyl-sn-glycerol 3-phosphate => CDP-1,2-dihexadec-9-enoylglycerol + Diphosphate in the cytosol. CDP-diacylglycerol synthetase (n-C16:1) (EC 2.7.7.41), encoded by HMPREF9720_RS12310.
- CDP-1,2-dihexadec-9-enoylglycerol + L-serine => CMP + H+ + phosphatidylserine (dihexadec-9-enoyl, n-C16:1) in the cytosol. Phosphatidylserine syntase (n-C16:1) (EC 2.7.8.8), encoded by HMPREF9720_RS00330.
- H+ + phosphatidylserine (dihexadec-9-enoyl, n-C16:1) => CO2 + phosphatidylethanolamine (dihexadec-9enoyl, n-C16:1) in the cytosol. Phosphatidylserine decarboxylase (n-C16:1) (EC 4.1.1.65), encoded by HMPREF9720_RS12315.
- Glycerol 3-phosphate + Octadecanoyl-ACP (n-C18:0ACP) => 1-octadecanoyl-sn-glycerol 3-phosphate + acyl carrier protein in the cytosol. glycerol-3-phosphate acyltransferase (C18:0) (EC 2.3.1.15), encoded by HMPREF9720_RS08090 and HMPREF9720_RS08725.
- 1-octadecanoyl-sn-glycerol 3-phosphate + Octadecanoyl-ACP (n-C18:0ACP) => acyl carrier protein + 1,2-dioctadecanoyl-sn-glycerol 3-phosphate in the cytosol. 1-octadecanoyl-sn-glycerol 3-phosphate O-acyltransferase (n-C18:0) (EC 2.3.1.51), encoded by HMPREF9720_RS02305.
- Glycerol 3-phosphate + cis-octadec-11-enoyl-[acyl-carrier protein] (n-C18:1) => 1-octadec-11-enoyl-sn-glycerol 3-phosphate + acyl carrier protein in the cytosol. glycerol-3-phosphate acyltransferase (C18:1) (EC 2.3.1.15), encoded by HMPREF9720_RS08725 and HMPREF9720_RS08090.
- 1-octadec-11-enoyl-sn-glycerol 3-phosphate + cis-octadec-11-enoyl-[acyl-carrier protein] (n-C18:1) => acyl carrier protein + 1,2-dioctadec-11-enoyl-sn-glycerol 3-phosphate in the cytosol. 1-octadec-7-enoyl-sn-glycerol 3-phosphate O-acyltransferase (n-C18:1) (EC 2.3.1.51), encoded by HMPREF9720_RS02305.
- CTP + H+ + 1,2-dioctadec-11-enoyl-sn-glycerol 3-phosphate => CDP-1,2-dioctadec-11-enoylglycerol + Diphosphate in the cytosol. CDP-diacylglycerol synthetase (n-C18:1) (EC 2.7.7.41), encoded by HMPREF9720_RS12310.
- CDP-1,2-dioctadec-11-enoylglycerol + L-serine => CMP + H+ + phosphatidylserine (dioctadec-11-enoyl, n-C18:1) in the cytosol. Phosphatidylserine syntase (n-C18:1) (EC 2.7.8.8), encoded by HMPREF9720_RS00330.
- H+ + phosphatidylserine (dioctadec-11-enoyl, n-C18:1) => CO2 + phosphatidylethanolamine (dioctadec-11-enoyl, n-C18:1) in the cytosol. Phosphatidylserine decarboxylase (n-C18:1) (EC 4.1.1.65), encoded by HMPREF9720_RS12315.
- Glycerol 3-phosphate + NAD+ <=> Dihydroxyacetone phosphate + H+ + NADH in the cytosol. Glycerol-3-Phosphate Dehydrogenase (NAD) (EC 1.1.1.94), encoded by HMPREF9720_RS00050 or HMPREF9720_RS02020.
- Dihydroxyacetone phosphate + H2O => glycerone + phosphate in the cytosol. Alkaline Phosphatase (EC 3.1.3.1), encoded by HMPREF9720_RS11055 or HMPREF9720_RS08865.
- Glycerol 3-phosphate + NADP+ => Dihydroxyacetone phosphate + H+ + NADPH in the cytosol. glycerol-3-phosphate dehydrogenase (NADP) (EC 1.1.1.94), encoded by HMPREF9720_RS02020 or HMPREF9720_RS00050.
- sn-Glycero-3-phosphoethanolamine + H2O => Ethanolamine + Glycerol 3-phosphate + H+ in the cytosol. Glycerophosphodiester phosphodiesterase (Glycerophosphoethanolamine) (EC 3.1.4.46), encoded by HMPREF9720_RS01465 or HMPREF9720_RS13860 or HMPREF9720_RS06435 or HMPREF9720_RS13895 or HMPREF9720_RS14115 or HMPREF9720_RS14130 or HMPREF9720_RS01925 or HMPREF9720_RS04185 or HMPREF9720_RS02745.
- Glycerophosphoglycerol + H2O => Glycerol 3-phosphate + Glycerol + H+ in the cytosol. Glycerophosphodiester phosphodiesterase (Glycerophosphoglycerol) (EC 3.1.4.46), encoded by HMPREF9720_RS14130 or HMPREF9720_RS01925 or HMPREF9720_RS02745 or HMPREF9720_RS04185 or HMPREF9720_RS01465 or HMPREF9720_RS13860 or HMPREF9720_RS06435 or HMPREF9720_RS13895 or HMPREF9720_RS14115.

Genes: HMPREF9720_RS04210, HMPREF9720_RS02305, HMPREF9720_RS11055, HMPREF9720_RS08865, HMPREF9720_RS10915, HMPREF9720_RS07560, HMPREF9720_RS12310, HMPREF9720_RS08725, HMPREF9720_RS08090, HMPREF9720_RS00050, HMPREF9720_RS02020, HMPREF9720_RS01465, HMPREF9720_RS14115, HMPREF9720_RS06435, HMPREF9720_RS13895, HMPREF9720_RS13860, HMPREF9720_RS14130, HMPREF9720_RS01925, HMPREF9720_RS04185, HMPREF9720_RS02745, HMPREF9720_RS12315, HMPREF9720_RS00330